# DNA damage response > nonhomologous end-joining (NHEJ) repair > LIG4-XRCC4 ligase complex

Organism: Zoysia japonica ssp. nagirizaki
Source: MapMan bin assignment (PLAZA 5.0)

DNA damage response > nonhomologous end-joining (NHEJ) repair > LIG4-XRCC4 ligase complex > DNA ligase component LIG4 (1):
- Zjn_sc00023.1.g02440.1.am.mkhc

Identifier: 14.4.3
Parent bin: DNA damage response > nonhomologous end-joining (NHEJ) repair
Child terms with annotated genes: DNA damage response > nonhomologous end-joining (NHEJ) repair > LIG4-XRCC4 ligase complex > DNA ligase component LIG4 (1)
